Isoleucine Biosynthesis (SMP0399059)

Organism: Oxalobacter formigenes OXCC13
Category: Metabolite Pathway / Metabolic
Propagated by homology from SMP0000838

Summary
Isoleucine biosynthesis begins with L-threonine from the threonine biosynthesis pathway. L-threonine interacts with threonine dehydratase biosynthetic releasing water, a hydrogen ion and (2Z)-2-aminobut-2-enoate. The latter is isomerized into a 2-iminobutanoate which interacts with water and a hydrogen ion spontaneously, resulting in the release of ammonium and 2-ketobutyric acid. 2-ketobutyric acid reacts with pyruvic acid and hydrogen ions through an acetohydroxybutanoate synthase / acetolactate synthase 2 resulting in carbon dioxide and (S)-2-Aceto-2-hydroxybutanoic acid. (S)-2-Aceto-2-hydroxybutanoic acid is reduced by an NADPH driven acetohydroxy acid isomeroreductase releasing NADP and acetohydroxy acid isomeroreductase. The latter compound is dehydrated by a dihydroxy acid dehydratase resulting in 3-methyl-2-oxovaleric acid. This compound reacts in a reversible reaction with L-glutamic acid through a Branched-chain-amino-acid aminotransferase resulting in oxoglutaric acid and L-isoleucine. L-isoleucine can also be transported into the cytoplasm through two different methods: a branched chain amino acid ABC transporter or a branched chain amino acid transporter BrnQy.

Proteins
Cysteine synthase; Glyoxylate carboligase; Ketol-acid reductoisomerase (NADP(+)); Branched-chain-amino-acid aminotransferase; Lipopolysaccharide export system ATP-binding protein lptB; ABC transporter permease; D-serine/D-alanine/glycine transporter

Genes in the diagram
ilvN, lptB

Compounds and other labels in the diagram
 (2Z)-2-aminobut-2-enoate; (R) 2,3-Dihydroxy-3-methylvalerate; (S)-2-Aceto-2-hydroxybutanoic acid; 2-iminobutanoate; 2-Keto-3-methyl-valerate; 2-Ketobutyric acid; 3-Methyl-2-oxovaleric acid; Adenosine diphosphate; Adenosine triphosphate; Ammonium; Biotin; Carbon dioxide; Hydrogen Ion; L-Glutamic acid; L-Isoleucine; L-Threonine; NADP; NADPH; Oxoglutaric acid; Phosphate; Potassium; Protein; Pyruvic acid; Sodium; Water

Reactions among these elements
1.  (2Z)-2-aminobut-2-enoate => 2-iminobutanoate
2. 2-iminobutanoate + Water + Hydrogen Ion => Ammonium + 2-Ketobutyric acid
3. 3-Methyl-2-oxovaleric acid <=> 2-Keto-3-methyl-valerate